Organism: Ananas comosus
Source: PlantRegMap (part 2 of 3)
Method: promoter scan with the factor's binding motif, no further support

Genes with the motif in their promoter, continued:
Aco010113, Aco023211, Aco004722, Aco014791, Aco025522, Aco010417, Aco010387, Aco017060, Aco004553, Aco024114, Aco004654, Aco029370, Aco020618, Aco013137, Aco015908, Aco022278, Aco012826, Aco011885, Aco004189, Aco026149, Aco019620, Aco009323, Aco012802, Aco013985, Aco017515,
Aco025912, Aco003754, Aco013107, Aco001621, Aco030810, Aco002428, Aco011235, Aco013294, Aco024877, Aco021317, Aco015968, Aco013162, Aco011199, Aco015687, Aco010227, Aco004541, Aco010095, Aco025085, Aco000426, Aco008269, Aco003341, Aco026721, Aco018444, Aco025956, Aco000256,
Aco027854, Aco008046, Aco014319, Aco014685, Aco014030, Aco014286, Aco000461, Aco018327, Aco030630, Aco022930, Aco014877, Aco007342, Aco005926, Aco001136, Aco017374, Aco024316, Aco001830, Aco022054, Aco022156, Aco000242, Aco000619, Aco014538, Aco007047, Aco016692, Aco010697,
Aco014568, Aco013628, Aco013612, Aco014671, Aco016353, Aco026498, Aco003560, Aco013218, Aco022863, Aco009501, Aco023568, Aco015641, Aco017530, Aco013421, Aco029963, Aco014706, Aco016902, Aco016061, Aco001932, Aco025141, Aco020214, Aco007113, Aco016575, Aco025814, Aco024112,
Aco006665, Aco000139, Aco003025, Aco012347, Aco020877, Aco002289, Aco019771, Aco018830, Aco014340, Aco001197, Aco027165, Aco002580, Aco000449, Aco027964, Aco019200, Aco012633, Aco013520, Aco020198, Aco015840, Aco024672, Aco004429, Aco021872, Aco016673, Aco029563, Aco021160,
Aco010905, Aco010907, Aco019035, Aco023964, Aco017048, Aco004069, Aco029150, Aco018176, Aco011088, Aco018344, Aco012314, Aco028386, Aco003753, Aco015386, Aco014353, Aco010954, Aco012366, Aco025982, Aco025805, Aco021282, Aco011288, Aco020381, Aco005118, Aco005780, Aco006820,
Aco006101, Aco000145, Aco016518, Aco007294, Aco021246, Aco021135, Aco012650, Aco006320, Aco010170, Aco002922, Aco004578, Aco029133, Aco007214, Aco021630, Aco009288, Aco012356, Aco019368, Aco021729, Aco011863, Aco002553, Aco019115, Aco007511, Aco012420, Aco011719, Aco007794,
Aco009367, Aco012492, Aco028724, Aco010746, Aco021413, Aco004814, Aco025262, Aco002982, Aco015932, Aco006445, Aco028570, Aco006446, Aco014384, Aco025438, Aco015300, Aco013156, Aco009918, Aco016780, Aco003928, Aco003737, Aco000577, Aco005116, Aco009421, Aco007831, Aco031243,
Aco016080, Aco006337, Aco012024, Aco013744, Aco018641, Aco007956, Aco025561, Aco012222, Aco012107, Aco026531, Aco028249, Aco018178, Aco005151, Aco003743, Aco019474, Aco005639, Aco013668, Aco012303, Aco013469, Aco026497, Aco000077, Aco022063, Aco005179, Aco013740, Aco021368,
Aco018150, Aco000322, Aco025569, Aco011287, Aco008367, Aco013717, Aco010838, Aco015694, Aco017732, Aco007140, Aco004005, Aco026181, Aco003738, Aco005900, Aco000163, Aco015125, Aco029730, Aco028572, Aco001968, Aco013708, Aco016102, Aco010278, Aco022196, Aco021839, Aco003258,
Aco022921, Aco002214, Aco003515, Aco002413, Aco013302, Aco017408, Aco008156, Aco024057, Aco019546, Aco028779, Aco005471, Aco001942, Aco000775, Aco004637, Aco004849, Aco025261, Aco031736, Aco011972, Aco013000, Aco013567, Aco020120, Aco024128, Aco012023, Aco031509, Aco010125,
Aco008354, Aco018438, Aco003553, Aco005791, Aco009159, Aco011593, Aco002938, Aco002741, Aco025794, Aco022759, Aco022696, Aco015724, Aco011473, Aco008044, Aco008981, Aco026689, Aco020737, Aco020338, Aco017494, Aco029156, Aco016023, Aco000387, Aco013429, Aco004600, Aco007812,
Aco016350, Aco008078, Aco003300, Aco020205, Aco009496, Aco017125, Aco009427, Aco016969, Aco005289, Aco012707, Aco022861, Aco007141, Aco025358, Aco003494, Aco013531, Aco004341, Aco027947, Aco011866, Aco007247, Aco012039, Aco015248, Aco011865, Aco010352, Aco030455, Aco016372,
Aco025253, Aco012076, Aco025574, Aco010139, Aco006316, Aco018906, Aco011650, Aco001232, Aco004102, Aco029957, Aco006288, Aco025785, Aco004529, Aco021576, Aco026698, Aco010568, Aco007332, Aco008607, Aco008734, Aco008840, Aco016662, Aco000239, Aco022061, Aco013442, Aco017728,
Aco014419, Aco017131, Aco002971, Aco003741, Aco024562, Aco009339, Aco003309, Aco010723, Aco013645, Aco008731, Aco010183, Aco015460, Aco002651, Aco010254, Aco030893, Aco013221, Aco015791, Aco018864, Aco020323, Aco018801, Aco015475, Aco015446, Aco015816, Aco008251, Aco000311,
Aco001889, Aco005329, Aco021563, Aco031635, Aco021050, Aco013175, Aco005597, Aco011301, Aco008752, Aco030956, Aco004485, Aco006350, Aco000035, Aco023842, Aco009188, Aco011773, Aco029683, Aco002980, Aco016382, Aco015719, Aco017642, Aco015518, Aco012637, Aco017521, Aco015128,
Aco030132, Aco023683, Aco021335, Aco005474, Aco022675, Aco003607, Aco030615, Aco000603, Aco003820, Aco010174, Aco012438, Aco005134, Aco007467, Aco023482, Aco008532, Aco025819, Aco005112, Aco004109, Aco011307, Aco021553, Aco006628, Aco027238, Aco001164, Aco008724, Aco002183,
Aco021395, Aco002313, Aco011960, Aco001236, Aco019301, Aco017024, Aco014917, Aco006049, Aco014617, Aco013703, Aco012267, Aco027874, Aco020201, Aco024276, Aco004820, Aco028222, Aco010169, Aco010219, Aco021263, Aco024205, Aco004200, Aco000684, Aco003621, Aco005516, Aco004889,
Aco026858, Aco009304, Aco017765, Aco025700, Aco020149, Aco010845, Aco007222, Aco008789, Aco016093, Aco003709, Aco007553, Aco015078, Aco018606, Aco012068, Aco014147, Aco011172, Aco004233, Aco026592, Aco026573, Aco000056, Aco017811, Aco029396, Aco008817, Aco018440, Aco010750,
Aco002161, Aco025495, Aco008649, Aco007970, Aco007700, Aco004879, Aco020596, Aco024340, Aco021386, Aco027810, Aco030719, Aco009664, Aco023010, Aco000497, Aco001661, Aco005438, Aco011744, Aco002415, Aco028353, Aco001251, Aco026770, Aco015677, Aco000618, Aco010216, Aco011387,
Aco013955, Aco011563, Aco001263, Aco001155, Aco026106, Aco019060, Aco018352, Aco008239, Aco006686, Aco016574, Aco000217, Aco011324, Aco014981, Aco017512, Aco010561, Aco010615, Aco018435, Aco004260, Aco024703, Aco030809, Aco014938, Aco001390, Aco026167, Aco022500, Aco031845,
Aco019561, Aco030409, Aco002625, Aco025797, Aco002536, Aco011638, Aco030782, Aco009808, Aco011114, Aco017352, Aco008189, Aco016755, Aco011973, Aco009131, Aco016151, Aco014916, Aco015645, Aco025808, Aco009311, Aco017616, Aco016643, Aco001850, Aco009224, Aco026861, Aco005417,
Aco029163, Aco027346, Aco022563, Aco030025, Aco020881, Aco002907, Aco018678, Aco014824, Aco009613, Aco014589, Aco008613, Aco019793, Aco011554, Aco000518, Aco016887, Aco001885, Aco005026, Aco016990, Aco012382, Aco003315, Aco005867, Aco006275, Aco029918, Aco004766, Aco027508,
Aco009946, Aco000403, Aco009411, Aco015391, Aco030281, Aco005847, Aco005487, Aco003019, Aco016672, Aco001380, Aco007411, Aco028782, Aco003474, Aco013278, Aco016507, Aco009495, Aco010731, Aco031159, Aco017507, Aco013594, Aco004772, Aco015132, Aco011443, Aco005724, Aco006869,
Aco013713, Aco015730, Aco000995, Aco018085, Aco000584, Aco017136, Aco013087, Aco015210, Aco008994, Aco011520, Aco005497, Aco004630, Aco024270, Aco019615, Aco013755, Aco018648, Aco003165, Aco010848, Aco007237, Aco015530, Aco016605, Aco006107, Aco029109, Aco023811, Aco014720,
Aco013274, Aco019205, Aco016983, Aco023600, Aco004952, Aco031094, Aco011556, Aco013453, Aco008567, Aco029255, Aco016060, Aco008365, Aco013888, Aco001212, Aco018513, Aco004407, Aco026644, Aco010412, Aco009038, Aco014433, Aco010232, Aco017831, Aco018592, Aco021375, Aco014360,
Aco026103, Aco007921, Aco021443, Aco019821, Aco024651, Aco022501, Aco001021, Aco017774, Aco021758, Aco027069, Aco002080, Aco001036, Aco027640, Aco021031, Aco009410, Aco013875, Aco021238, Aco011777, Aco029277, Aco015614, Aco020360, Aco003922, Aco012405, Aco027649, Aco007841,
Aco028342, Aco029728, Aco025579, Aco009130, Aco016435, Aco023597, Aco000423, Aco016524, Aco012943, Aco013124, Aco023273, Aco017285, Aco004225, Aco024375, Aco014367, Aco012869, Aco022552, Aco019350, Aco006941, Aco008400, Aco013492, Aco000657, Aco011082, Aco027712, Aco003919,
Aco009043, Aco005302, Aco002845, Aco015030, Aco022217, Aco012274, Aco017723, Aco006548, Aco027862, Aco008104, Aco012183, Aco017595, Aco012810, Aco029518, Aco009172, Aco006479, Aco000658, Aco017702, Aco002750, Aco022701, Aco018211, Aco009413, Aco001391, Aco015244, Aco022166,
Aco019297, Aco001637, Aco021929, Aco018856, Aco003735, Aco012688, Aco017022, Aco027399, Aco006234, Aco012874, Aco015261, Aco031327, Aco029817, Aco008548, Aco025118, Aco002688, Aco010635, Aco025423, Aco019520, Aco020079, Aco008741, Aco023453, Aco017063, Aco017449, Aco031730,
Aco001083, Aco015863, Aco015783, Aco007687, Aco020621, Aco026226, Aco019733, Aco027070, Aco013349, Aco002126, Aco007016, Aco013726, Aco021752, Aco006697, Aco008008, Aco006087, Aco000288, Aco002570, Aco031436, Aco020743, Aco019458, Aco024638, Aco006764, Aco021865, Aco017286,
Aco008522, Aco031763, Aco022569, Aco014651, Aco015160, Aco011662, Aco000127, Aco029502, Aco002204, Aco004051, Aco013953, Aco001532, Aco006119, Aco017269, Aco007892, Aco015467, Aco014118, Aco010002, Aco029097, Aco017137, Aco001324, Aco012843, Aco013541, Aco018882, Aco007357,
Aco029083, Aco009371, Aco011784, Aco025934, Aco001992, Aco029432, Aco009124, Aco025933, Aco008152, Aco019396, Aco011974, Aco029409, Aco022454, Aco018861, Aco002308, Aco031809, Aco023778, Aco004913, Aco011435, Aco023418, Aco021428, Aco000361, Aco003759, Aco023823, Aco015027,
Aco003171, Aco011133, Aco026172, Aco000702, Aco015382, Aco000457, Aco026211, Aco011829, Aco026541, Aco016235, Aco001841, Aco011962, Aco019370, Aco018239, Aco012652, Aco020514, Aco008747, Aco016228, Aco008841, Aco021301, Aco017292, Aco014059, Aco008047, Aco011238, Aco026186,
Aco023639, Aco000699, Aco017429, Aco003322, Aco021520, Aco012409, Aco021142, Aco017116, Aco012065, Aco007888, Aco011176, Aco009320, Aco006295, Aco007862, Aco002143, Aco000896, Aco020766, Aco010214, Aco023132, Aco005632, Aco007629, Aco003635, Aco007178, Aco012421, Aco003176,
Aco011838, Aco007404, Aco001275, Aco017457, Aco021709, Aco023780, Aco024808, Aco025523, Aco016185, Aco000793, Aco010109, Aco020475, Aco009412, Aco024004, Aco030019, Aco030130, Aco016603, Aco030848, Aco019324, Aco025247, Aco024411, Aco018547, Aco004042, Aco012145, Aco001861,
Aco017200, Aco006675, Aco013506, Aco031822, Aco023524, Aco021976, Aco018215, Aco000768, Aco004928, Aco014787, Aco015052, Aco007740, Aco017103, Aco000973, Aco012498, Aco011926, Aco017739, Aco020601, Aco009247, Aco022941, Aco023493, Aco015742, Aco024150, Aco006734, Aco006082,
Aco009297, Aco009648, Aco031490, Aco001312, Aco028005, Aco015574, Aco009215, Aco008778, Aco029813, Aco011032, Aco018204, Aco016856, Aco004164, Aco017320, Aco015679, Aco001473, Aco020297, Aco010087, Aco000047, Aco011352, Aco001558, Aco021340, Aco028264, Aco021572, Aco003768,
Aco003075, Aco008094, Aco027716, Aco018904, Aco029147, Aco012930, Aco012206, Aco004694, Aco014185, Aco011201, Aco024729, Aco006779, Aco014658, Aco008922, Aco025087, Aco026996, Aco008832, Aco014722, Aco003421, Aco018023, Aco024738, Aco021101, Aco006355, Aco016843, Aco015444,
Aco018915, Aco029550, Aco014986, Aco001087, Aco027904, Aco013849, Aco018872, Aco004811, Aco014149, Aco008151, Aco026899, Aco002422, Aco026724, Aco010702, Aco011115, Aco005344, Aco021535, Aco018151, Aco016414, Aco001547, Aco023599, Aco011555, Aco001844, Aco005789, Aco003593,
Aco016646, Aco028859, Aco004317, Aco002481, Aco008431, Aco004283, Aco026474, Aco018992, Aco020616, Aco012927, Aco022376, Aco012851, Aco016860, Aco011004, Aco007010, Aco010275, Aco015431, Aco015695, Aco013474, Aco014835, Aco025925, Aco000332, Aco018220, Aco017167, Aco007847,
Aco006467, Aco003282, Aco024697, Aco017962, Aco025422, Aco000399, Aco009441, Aco008079, Aco019280, Aco001328, Aco008622, Aco019871, Aco006205, Aco006919, Aco007060, Aco011093, Aco004755, Aco017236, Aco012915, Aco017124, Aco024785, Aco021069, Aco015384, Aco020279, Aco017816,
Aco027128, Aco007790, Aco018644, Aco005801, Aco017132, Aco023217, Aco002800, Aco007313, Aco019054, Aco008868, Aco003451, Aco020834, Aco001857, Aco030417, Aco019103, Aco001392, Aco009030, Aco006027, Aco008138, Aco003500, Aco029727, Aco008187, Aco010289, Aco031135, Aco029962,
Aco019796, Aco010556, Aco017120, Aco000034, Aco020029, Aco002273, Aco008297, Aco013706, Aco012844, Aco010775, Aco006364, Aco018799, Aco001554, Aco000158, Aco010572, Aco014667, Aco011580, Aco011597, Aco016152, Aco023227, Aco004227, Aco023565, Aco018020, Aco005393, Aco028295,
Aco016069, Aco015401, Aco016711, Aco016896, Aco029116, Aco012596, Aco012100, Aco024031, Aco023326, Aco010334, Aco005802, Aco014804, Aco019862, Aco010963, Aco012491, Aco024437, Aco009195, Aco014190, Aco003316, Aco003503, Aco007471, Aco013723, Aco001354, Aco007216, Aco015149,
Aco011086, Aco010163, Aco012623, Aco012574, Aco019312, Aco031645, Aco003786, Aco013443, Aco006517, Aco008437, Aco018162, Aco018863, Aco022690, Aco017517, Aco009836, Aco008397, Aco005841, Aco021320, Aco024475, Aco005150, Aco011042, Aco017440, Aco014551, Aco025872, Aco000887,
Aco003423, Aco011528, Aco009226, Aco025505, Aco005284, Aco020535, Aco021208, Aco008993, Aco015831, Aco003424, Aco020309, Aco009997, Aco027707, Aco013633, Aco008471, Aco016213, Aco007948, Aco010096, Aco001395, Aco004740, Aco014320, Aco005854, Aco003257, Aco017232, Aco013886,
Aco022543, Aco023847, Aco012285, Aco009141, Aco017501, Aco001542, Aco018257, Aco009587, Aco027299, Aco013060, Aco031559, Aco008755, Aco019462, Aco022409, Aco004124, Aco021987, Aco016848, Aco016539, Aco004983, Aco001935, Aco022442, Aco026905, Aco000414, Aco021534, Aco003895,
Aco015877, Aco014695, Aco011713, Aco006222, Aco024565, Aco020273, Aco026223, Aco020558, Aco028341, Aco031583, Aco006102, Aco016255, Aco011671, Aco015718, Aco007580, Aco004092, Aco024332, Aco006396, Aco014045, Aco014253, Aco012440, Aco009541, Aco022910, Aco024018, Aco004806,
Aco025275, Aco000600, Aco016137, Aco019202, Aco016925, Aco004966, Aco005664, Aco027583, Aco005880, Aco013057, Aco013518, Aco022288, Aco006473, Aco024262, Aco016055, Aco012009, Aco025722, Aco030146, Aco008024, Aco012839, Aco009727, Aco006176, Aco030175, Aco017990, Aco008183,
Aco002924, Aco008662, Aco024669, Aco006453, Aco001923, Aco023492, Aco014475, Aco018962, Aco025090, Aco028275, Aco004460, Aco004454, Aco002321, Aco019990, Aco031589, Aco025806, Aco016114, Aco001471, Aco028329, Aco007568, Aco001178, Aco022858, Aco004901, Aco022151, Aco001118,
Aco019024, Aco000243, Aco027467, Aco027061, Aco022683, Aco008186, Aco005298, Aco012967, Aco001523, Aco015845, Aco004287, Aco017769, Aco001192, Aco014025, Aco004213, Aco002584, Aco023794, Aco009578, Aco027994, Aco010612, Aco012627, Aco009249, Aco006235, Aco014506, Aco031657,
Aco023573, Aco030047, Aco015228, Aco005738, Aco031384, Aco006080, Aco024976, Aco023085, Aco008261, Aco012224, Aco003441, Aco015177, Aco007186, Aco008525, Aco016225, Aco014654, Aco021117, Aco010455, Aco006305, Aco027359, Aco015079, Aco027504, Aco031854, Aco019644, Aco031488,
Aco004607, Aco009523, Aco027283, Aco025974, Aco003224, Aco016998, Aco002122, Aco006218, Aco005915, Aco022864, Aco010231, Aco028922, Aco019259, Aco012365, Aco010762, Aco029634, Aco029260, Aco016317, Aco013024, Aco004548, Aco001884, Aco017090, Aco010665, Aco019313, Aco024860,
Aco012597, Aco005105, Aco009681, Aco020348, Aco006898, Aco009567, Aco023947, Aco028456, Aco025377, Aco009553, Aco014731, Aco008291, Aco018816, Aco015738, Aco001111, Aco011548, Aco000346, Aco025589, Aco022185, Aco011977, Aco004258, Aco025623, Aco031795, Aco027659, Aco016751,
Aco001622, Aco000078, Aco021005, Aco029394, Aco014507, Aco014640, Aco015381, Aco023645, Aco006746, Aco006474, Aco001787, Aco004475, Aco010495, Aco018237, Aco024549, Aco022136, Aco008908, Aco022556, Aco003739, Aco001484, Aco008249, Aco028068, Aco002687, Aco000337, Aco009266,
Aco025701, Aco031205, Aco003878, Aco013045, Aco014072, Aco025692, Aco026775, Aco011431, Aco018115, Aco000697, Aco009216, Aco006457, Aco016408, Aco003294, Aco024266, Aco008026, Aco018065, Aco004206, Aco008071, Aco021514, Aco022001, Aco000628, Aco025972, Aco021313, Aco011521,
Aco022480, Aco009379, Aco014086, Aco008340, Aco004711, Aco008174, Aco017118, Aco011103, Aco005472, Aco031261, Aco014032, Aco023853, Aco000227, Aco004049, Aco019703, Aco009062, Aco004098, Aco020476, Aco027889, Aco023859, Aco004268, Aco005511, Aco002627, Aco001501, Aco023785,
Aco001106, Aco003683, Aco010996, Aco014371, Aco010431, Aco002278, Aco021383, Aco018853, Aco001400, Aco027121, Aco016013, Aco000286, Aco013448, Aco002194, Aco015253, Aco006664, Aco010726, Aco022869, Aco015243, Aco011363, Aco020528, Aco029942, Aco002502, Aco005501, Aco017901,
Aco009145, Aco000672, Aco024330, Aco007069, Aco010503, Aco025907, Aco027982, Aco027168, Aco027864, Aco001183, Aco008252, Aco011014, Aco013822, Aco010962, Aco015633, Aco005481, Aco014139, Aco003949, Aco029732, Aco022880, Aco005144, Aco006921, Aco018953, Aco012913, Aco019465,
Aco016830, Aco002397, Aco013446, Aco013379, Aco015547, Aco000837, Aco024741, Aco010191, Aco015200, Aco014104, Aco024655, Aco011190, Aco026643, Aco003908, Aco011919, Aco001890, Aco019992, Aco012750, Aco028855, Aco018396, Aco001946, Aco004232, Aco022108, Aco018605, Aco004413,
Aco017737, Aco003447, Aco004609, Aco012607, Aco015586, Aco031016, Aco029859, Aco021628, Aco005955, Aco014001, Aco015619, Aco004880, Aco005328, Aco013743, Aco021356, Aco006822, Aco012950, Aco014350, Aco015833, Aco000970, Aco026534, Aco026445, Aco010157, Aco003142, Aco020654,
Aco022220, Aco013497, Aco030527, Aco018519, Aco016442, Aco021596, Aco027340, Aco006749, Aco014919, Aco020290, Aco008918, Aco005595, Aco025641, Aco017898, Aco019299, Aco010967, Aco005080, Aco013170, Aco005565, Aco012841, Aco008512, Aco006874, Aco007942, Aco020627, Aco014779,
Aco015628, Aco013587, Aco031867, Aco004088, Aco005657, Aco010301, Aco024799, Aco010602, Aco021538, Aco014491, Aco027402, Aco016742, Aco013222, Aco009792, Aco029055, Aco017663, Aco020805, Aco025800, Aco023702, Aco001359, Aco006456, Aco022654, Aco014464, Aco009396, Aco026277,
Aco007502, Aco019921, Aco000730, Aco014039, Aco024890, Aco001612, Aco007229, Aco003989, Aco003270, Aco026758, Aco001414, Aco009426, Aco007744, Aco001653, Aco026107, Aco021042, Aco007839, Aco003157, Aco022591, Aco005337, Aco027067, Aco010944, Aco020979, Aco018900, Aco018630,
Aco000922, Aco014982, Aco022210, Aco021473, Aco002656, Aco007515, Aco016201, Aco010712, Aco002793, Aco013505, Aco011986, Aco014708, Aco000228, Aco017818, Aco020747, Aco001541, Aco015729, Aco030537, Aco001286, Aco022017, Aco004246, Aco029751, Aco010438, Aco015571, Aco006241,
Aco007004, Aco014236, Aco005783, Aco028557, Aco014956, Aco017213, Aco008547, Aco014301, Aco011985, Aco026081, Aco026019, Aco015740, Aco011091, Aco007006, Aco027684, Aco015681, Aco011796, Aco025466, Aco023997, Aco016032, Aco001078, Aco024814, Aco012403, Aco003684, Aco026733,
Aco015184, Aco014750, Aco026840, Aco030336, Aco011794, Aco012862, Aco020569, Aco022013, Aco018683, Aco003840, Aco024244, Aco002302, Aco022664, Aco005684, Aco009321, Aco012257, Aco004024, Aco019879, Aco027872, Aco001461, Aco005392, Aco000149, Aco003012, Aco008253, Aco010847,
Aco004680, Aco020329, Aco022397, Aco012427, Aco000867, Aco017637, Aco003870, Aco015626, Aco011667, Aco016516, Aco011507, Aco029699, Aco018685, Aco001479, Aco014595, Aco019112, Aco029494, Aco004807, Aco004663, Aco028328, Aco009687, Aco016142, Aco005480, Aco004589, Aco003600,
Aco002610, Aco001620, Aco027270, Aco028616, Aco014516, Aco030792, Aco008552, Aco022062, Aco016770, Aco016824, Aco027421, Aco012829, Aco012828, Aco000533, Aco022693, Aco014558, Aco021043, Aco014355, Aco006363, Aco001604, Aco007417, Aco015735, Aco019049, Aco004031, Aco013593,
Aco013629, Aco003903, Aco012386, Aco009772, Aco009549, Aco018497, Aco019931, Aco003083, Aco026740, Aco003904, Aco012084, Aco016832, Aco015468, Aco012144, Aco029762, Aco015157, Aco016404, Aco015051, Aco003195, Aco009449, Aco031188, Aco004810, Aco028578, Aco014629, Aco000751,
Aco015006, Aco008842, Aco012949, Aco008323, Aco014607, Aco019401, Aco009333, Aco011029, Aco001291, Aco010941, Aco005991, Aco021470, Aco002783, Aco001870, Aco018183, Aco029616, Aco009406, Aco021080, Aco011351, Aco006269, Aco009692, Aco030478, Aco009025, Aco018974, Aco001553,
Aco001779, Aco004546, Aco017135, Aco001510, Aco000814, Aco002494, Aco016411, Aco011808, Aco015218, Aco022283, Aco005651, Aco006249, Aco001362, Aco018954, Aco018006, Aco016064, Aco012271, Aco023824, Aco007829, Aco001570, Aco023138, Aco001961, Aco006536, Aco005375, Aco005268,
Aco001463, Aco019077, Aco018691, Aco015341, Aco022290, Aco026618, Aco021021, Aco026362, Aco021483, Aco006123, Aco010603, Aco007586, Aco006936, Aco011658, Aco028893, Aco031608, Aco014534, Aco016654, Aco021560, Aco005693, Aco017925, Aco013837, Aco024667, Aco000633, Aco026980,
Aco020903, Aco006312, Aco000942, Aco029930, Aco001799, Aco014431, Aco022779, Aco014836, Aco017145, Aco023990, Aco029046, Aco020258, Aco000559, Aco000079, Aco023948, Aco023899, Aco014287, Aco027610, Aco003559, Aco030235, Aco022511, Aco006602, Aco020499, Aco016072, Aco000334,
Aco031753, Aco005942, Aco014522, Aco014973, Aco003434, Aco009746, Aco017848, Aco018916, Aco006309, Aco008556, Aco006285, Aco031475, Aco013536, Aco014721, Aco010329, Aco013014, Aco029310, Aco026768, Aco000020, Aco000197, Aco010486, Aco005518, Aco018118, Aco011234, Aco003439,
Aco024143, Aco008729, Aco004272, Aco019626, Aco003328, Aco031021, Aco006439, Aco011223, Aco003525, Aco003785, Aco030791, Aco003950, Aco001908, Aco010533, Aco016826, Aco025801, Aco015304, Aco031099, Aco013338, Aco013722, Aco030876, Aco005690, Aco018523, Aco002929, Aco015432,
Aco012615, Aco027552, Aco016650, Aco005225, Aco006417, Aco003210, Aco024775, Aco021659, Aco017547, Aco011360, Aco000944, Aco013272, Aco022566, Aco014801, Aco011837, Aco020974, Aco023652, Aco006534, Aco015424, Aco001562, Aco027680, Aco014228, Aco003435, Aco005001, Aco031815,
Aco017294, Aco001048, Aco017274, Aco029188, Aco023416, Aco002642, Aco012251, Aco001447, Aco001785, Aco000520, Aco003276, Aco025161, Aco028701, Aco000479, Aco007976, Aco007495, Aco006872, Aco005374, Aco011066, Aco013861, Aco008612, Aco020930, Aco027221, Aco008483, Aco022517,
Aco008218, Aco009797, Aco014837, Aco015088, Aco009314, Aco013690, Aco012414, Aco011501, Aco025911, Aco018184, Aco009348, Aco005111, Aco029498, Aco025179, Aco012252, Aco017014, Aco013145, Aco017378, Aco025746, Aco017847, Aco005137, Aco029450, Aco026816, Aco007254, Aco012410,
Aco009914, Aco005096, Aco009799, Aco000253, Aco016472, Aco007955, Aco023741, Aco026881, Aco005223, Aco009766, Aco013402, Aco001140, Aco016103, Aco025555, Aco000237, Aco000858, Aco015843, Aco009564, Aco014451, Aco022147, Aco010357, Aco000382, Aco012095, Aco004539, Aco004033,
Aco005076, Aco003151, Aco017978, Aco014243, Aco012986, Aco009292, Aco025155, Aco006983, Aco024776, Aco026138, Aco001525, Aco011628, Aco026808, Aco018081, Aco001253, Aco030875, Aco016285, Aco015664, Aco006426, Aco017177, Aco017979, Aco027891, Aco013418, Aco024250, Aco018348,
Aco018897, Aco013007, Aco007817, Aco017827, Aco014550, Aco017445, Aco030448, Aco002212, Aco008408, Aco007319, Aco001784, Aco030368, Aco017829, Aco016218, Aco011529, Aco007017, Aco001840, Aco014192, Aco002407, Aco011966, Aco017803, Aco017452, Aco016387, Aco014457, Aco017134,
Aco017140, Aco013187, Aco011132, Aco018989, Aco002332, Aco010911, Aco006264, Aco028841, Aco017734, Aco009992, Aco009521, Aco018286, Aco014988, Aco001579, Aco005807, Aco000297, Aco007370, Aco019881, Aco018198, Aco021631, Aco020303, Aco026629, Aco007636, Aco004318, Aco021677,
Aco017186, Aco031883, Aco025081, Aco026788, Aco022413, Aco002689, Aco000065, Aco001793, Aco006164, Aco002760, Aco026063, Aco014980, Aco018158, Aco005799, Aco013913, Aco019583, Aco014170, Aco019255, Aco002324, Aco019605, Aco020488, Aco000090, Aco003790, Aco028583, Aco015337,
Aco004302, Aco026448, Aco016214, Aco000992, Aco026020, Aco014778, Aco011256, Aco031152, Aco006192, Aco012965, Aco018144, Aco006142, Aco001276, Aco010271, Aco000515, Aco012044, Aco026137, Aco026180, Aco012022, Aco008350, Aco004185, Aco003538, Aco007212, Aco021082, Aco000818,
Aco002548, Aco004554, Aco004819, Aco012083, Aco001325, Aco009464, Aco016095, Aco018548, Aco027078, Aco015328, Aco002121, Aco001916, Aco012651, Aco031170, Aco013728, Aco023514, Aco018403, Aco024443, Aco016899, Aco015374, Aco002416, Aco011180, Aco030740, Aco026948, Aco017991,
Aco021299, Aco004788, Aco006500, Aco007347, Aco029461, Aco016785, Aco008205, Aco012187, Aco009460, Aco000373, Aco010952, Aco025931, Aco009153, Aco028897, Aco016807, Aco000468, Aco022741, Aco009345, Aco003236, Aco008903, Aco001599, Aco025248, Aco031414, Aco004064, Aco017431,
Aco006329, Aco000936, Aco002774, Aco025646, Aco027262, Aco014127, Aco016154, Aco009477, Aco002040, Aco017094, Aco015579, Aco024784, Aco009796, Aco013368, Aco013266, Aco018569, Aco008150, Aco016852, Aco001345, Aco005041, Aco007507, Aco004067, Aco014820, Aco003630, Aco021378,
Aco027018, Aco009599, Aco020073, Aco004514, Aco027652, Aco012587, Aco003688, Aco026864, Aco007235, Aco004503, Aco000727, Aco001825, Aco001619, Aco006585, Aco008229, Aco015390, Aco003648, Aco007188, Aco011245, Aco019081, Aco012114, Aco011074, Aco004421, Aco007263, Aco004184,
Aco004809, Aco014653, Aco009822, Aco026591, Aco011412, Aco016496, Aco019456, Aco018755, Aco006371, Aco015797, Aco008969, Aco029878, Aco009313, Aco015577, Aco001301, Aco011385, Aco013622, Aco008272, Aco029894, Aco012357, Aco014076, Aco023116, Aco006420, Aco025251, Aco002112,
Aco004915, Aco011918, Aco014020, Aco003628, Aco028478, Aco003720, Aco005509, Aco018224, Aco002732, Aco023779, Aco029795, Aco013565, Aco025367, Aco011375, Aco015123, Aco004021, Aco019691, Aco021950, Aco006408, Aco017277, Aco006797, Aco002755, Aco015500, Aco002385, Aco031750,
Aco003631, Aco010686, Aco024645, Aco006953, Aco000089, Aco010809, Aco031862, Aco006727, Aco000693, Aco007377, Aco003175, Aco008014, Aco005394, Aco025313, Aco030341, Aco011864, Aco003787, Aco027298, Aco011998, Aco001230, Aco019284, Aco025563, Aco021385, Aco007581, Aco017430,
Aco003641, Aco023432, Aco030466, Aco023023, Aco019526, Aco018143, Aco016919, Aco009895, Aco021296, Aco003033, Aco020971, Aco021134, Aco003209, Aco018074, Aco012060, Aco016375, Aco010592, Aco000277, Aco029952, Aco024534, Aco010083, Aco029698, Aco016169, Aco007327, Aco007705,
Aco021265, Aco002269, Aco001658, Aco005209, Aco012704, Aco009645, Aco012050, Aco005459, Aco009315, Aco006306, Aco029872, Aco012705, Aco013126, Aco007912, Aco006089, Aco012309, Aco007255, Aco005142, Aco018706, Aco020429, Aco017570, Aco019196, Aco008770, Aco026322, Aco015363,
Aco007358, Aco028434, Aco001980, Aco003686, Aco023204, Aco007628, Aco015684, Aco018142, Aco023158, Aco015021, Aco012317, Aco019689, Aco015689, Aco015040, Aco030588, Aco001398, Aco017601, Aco017438, Aco006635, Aco023477, Aco011139, Aco014832, Aco019466, Aco001292, Aco020922,
Aco001427, Aco009607, Aco012378, Aco021231, Aco012094, Aco006511, Aco002643, Aco003426, Aco005099, Aco000575, Aco018159, Aco013615, Aco022085, Aco018002, Aco029451, Aco002370, Aco031732, Aco008674, Aco025072, Aco020411, Aco005353, Aco029542, Aco005361, Aco002087, Aco024327,
Aco027186, Aco010813, Aco002911, Aco030514, Aco002998, Aco006634, Aco011536, Aco001983, Aco030032, Aco018112, Aco006413, Aco017874, Aco014978, Aco013990, Aco006450, Aco010344, Aco020015, Aco011122, Aco012716, Aco006690, Aco013721, Aco008074, Aco014420, Aco001516, Aco010291,
Aco000291, Aco007278, Aco015566, Aco011475, Aco008825, Aco010188, Aco008099, Aco017733, Aco007337, Aco008221, Aco019790, Aco006447, Aco019827, Aco013830, Aco020433, Aco013271, Aco019168, Aco018518, Aco006427, Aco004588, Aco030857, Aco004387, Aco003444, Aco031843, Aco021279

Regulon: Aco020330 targets
